Organism: Frankia casuarinae. Proteins placed by automatic annotation (unreviewed entries).

Sub-pathway: D-glyceraldehyde 3-phosphate and acetaldehyde from 2-deoxy-alpha-D-ribose 1-phosphate
Step 2 of 2: deoxyribose-phosphate aldolase (EC 4.1.2.4). Genes: deoC (Francci3_0688, Q2JF70)
  2-deoxy-D-ribose 5-phosphate = D-glyceraldehyde 3-phosphate + acetaldehyde [RHEA:12821]

Pathway: 2-deoxy-D-ribose 1-phosphate degradation (carbohydrate degradation) in Frankia casuarinae.
